chlorophyll a degradation

Organism: Oryza sativa japonica Nipponbare
Source: RiceCyc 3.0 (computationally predicted pathway/genome database)

Identifier: PWY-5098
Pathway class: Heme
Expected taxonomic range: Viridiplantae
Evidence: computational

Reactions in order:
1. chlorophyll a + H2O => chlorophyllide a + phytol (EC 3.1.1.14; RXN-7738)
   enzyme: chlorophyllase-2, chloroplast precursor, putative, encoded by LOC_Os02g18500.1 (LOC_OS02G18500.1)
   enzyme: stripe rust resistance protein Yr10, putative, encoded by LOC_Os02g18510.1 (LOC_OS02G18510.1)
   enzyme: chlorophyllase, encoded by LOC_Os10g28370.1 (LOC_OS10G28370.1)
2. chlorophyllide a => pheophorbide a + Mg2+ (EC 4.99.1.10; RXN-7739)
   no enzyme is linked to this step in the database
3. pheophorbide a + 2 O2 + a reduced ferredoxin => RCC + 2 H2O + an oxidized ferredoxin (EC 1.-.-.-; RXN-7740)
   no enzyme is linked to this step in the database
4. RCC + 2 H+ + a reduced ferredoxin => pFCC + an oxidized ferredoxin (EC 1.-.-.-; RXN-7741)
   enzyme: red chlorophyll catabolite reductase, putative, encoded by LOC_Os10g25020.1 (LOC_OS10G25020.1)

Genes (4): LOC_Os02g18500.1, LOC_Os02g18510.1, LOC_Os10g28370.1, LOC_Os10g25020.1
